Organism: Arabidopsis thaliana
Source: MapMan bin assignment (PLAZA 5.0)

Genes assigned to this bin (4):
EMB3127 AT4G00600 AT2G38660 AT3G12290

MapMan bin: Coenzyme metabolism > tetrahydrofolate metabolism > tetrahydrofolate (THF) interconversions > bifunctional 5,10-methylene-THF dehydrogenase and 5,10-methenyl-THF cyclohydrolase
Identifier: 7.5.7.2
Parent bin: Coenzyme metabolism > tetrahydrofolate metabolism > tetrahydrofolate (THF) interconversions
